Organism: Pyruvatibacter mobilis. Proteins placed by automatic annotation (unreviewed entries).

Sub-pathway: L-tryptophan from chorismate
Step 1 of 5: anthranilate synthase (EC 4.1.3.27). Genes: trpE (GTQ45_10420, A0A845QD69)
  chorismate + L-glutamine = anthranilate + pyruvate + L-glutamate + H(+) [RHEA:21732]
Step 2 of 5: anthranilate phosphoribosyltransferase (EC 2.4.2.18). Genes: trpD (GTQ45_07995, A0A845QAV7)
  N-(5-phospho-beta-D-ribosyl)anthranilate + diphosphate = 5-phospho-alpha-D-ribose 1-diphosphate + anthranilate [RHEA:11768]
Step 3 of 5: phosphoribosylanthranilate isomerase (EC 5.3.1.24). Genes: trpF (GTQ45_03810, A0A845Q871)
  N-(5-phospho-beta-D-ribosyl)anthranilate = 1-(2-carboxyphenylamino)-1-deoxy-D-ribulose 5-phosphate [RHEA:21540]
Step 4 of 5: indole-3-glycerol-phosphate synthase (EC 4.1.1.48). Genes: trpC (GTQ45_07990, A0A845QCD9)
  1-(2-carboxyphenylamino)-1-deoxy-D-ribulose 5-phosphate + H(+) = (1S,2R)-1-C-(indol-3-yl)glycerol 3-phosphate + CO2 + H2O [RHEA:23476]
Step 5 of 5: tryptophan synthase (EC 4.2.1.20). Genes: trpB (GTQ45_03805, A0A845Q8A6), trpA (GTQ45_03800, A0A845Q9U0)
  (1S,2R)-1-C-(indol-3-yl)glycerol 3-phosphate + L-serine = D-glyceraldehyde 3-phosphate + L-tryptophan + H2O [RHEA:10532]

Pathway: L-tryptophan biosynthesis (amino-acid biosynthesis) in Pyruvatibacter mobilis.
